Central Metabolism in Elioraea tepidiphila DSM 17972
Subsystem of EMBL GEMs Elioraea tepidiphila DSM 17972, a genome-scale metabolic model of Elioraea tepidiphila DSM 17972. It holds 4 reactions and 5 genes.
The model file names no subsystems; reactions are grouped by the subsystem or pathway that their identifiers have in BiGG, VMH, KEGG or MetaCyc, so a group may be only a fragment of its pathway.

1. Glycerol-3-phosphate dehydrogenase (FAD) (G3PD), EC 1.1.99.5
   FAD + Glycerol 3-phosphate => Dihydroxyacetone phosphate + FADH2  (cytosol)
   Genes: WP_051089392.1

2. Inositol 2-dehydrogenase (INS2D), EC 1.1.1.18
   Myo-Inositol + NAD+ => H+ + NADH + 2-Inosose  (cytosol)
   Genes: WP_019012966.1 or WP_019013304.1

3. 3-oxoacid CoA-transferase (Succinyl-CoA: acetoacetate) (OCOAT1), EC 2.8.3.5
   Acetoacetate + Succinyl-CoA => Acetoacetyl-CoA + Succinate  (cytosol)
   Genes: WP_019015238.1

4. Pyruvate,phosphate dikinase. (PPDK), EC 2.7.9.1
   ATP + Phosphate + Pyruvate => AMP + H+ + Phosphoenolpyruvate + Diphosphate  (cytosol)
   Genes: WP_019013241.1

Genes: WP_051089392.1, WP_019012966.1, WP_019013304.1, WP_019015238.1, WP_019013241.1